L-arabinose degradation via L-ribulose in Glycomyces paridis

Class: Carbohydrate degradation. Proteins placed by automatic annotation (unreviewed entries).

Sub-pathway: D-xylulose 5-phosphate from L-arabinose (bacterial route)
Step 1 of 3: L-arabinose isomerase (EC 5.3.1.4). Genes: araA (E9998_12085, A0A4S8PEP2)
  beta-L-arabinopyranose = L-ribulose [RHEA:14821]
Step 2 of 3: ribulokinase (EC 2.7.1.16). Genes: araB (E9998_12075, A0A4S8PDA6)
  L-ribulose + ATP = L-ribulose 5-phosphate + ADP + H(+) [RHEA:22072]
